Protein sumoylation in Xylaria hypoxylon

Class: Protein modification. Proteins placed by automatic annotation (unreviewed entries).

Other members. Genes: E0Z10_g9581 (A0A4Z0YKH6), E0Z10_g1448 (A0A4Z0YTE9), E0Z10_g2651 (A0A4Z0Z9I0)
